AGORA2 Muribaculum intestinale YL27: Peptide metabolism
Organism: Muribaculum intestinale YL27
18 reactions and 2 genes.
Reactions are grouped by the subsystem they have in other AGORA2 strains.

- L-alanyl-L-aspartate + H2O <-> L-alanine + L-aspartate in the cytoplasm. Hydrolysis of L-alanyl-L-aspartate (EC 3.4.11.23), encoded by ADH68_RS04850 or ADH68_RS03375.
- L-alanyl-L-glutamine + H2O <-> L-alanine + L-glutamine in the cytoplasm. Hydrolysis of L-alanyl-L-glutamine (EC 3.4.11.23), encoded by ADH68_RS04850 or ADH68_RS03375.
- L-alanyl-L-glutamate + H2O <-> L-alanine + L-glutamate in the cytoplasm. Hydrolysis of L-alanyl-L-glutamate (EC 3.4.11.23), encoded by ADH68_RS04850 or ADH68_RS03375.
- L-alanylglycine + H2O <-> L-alanine + Glycine in the cytoplasm. Hydrolysis of L-alanylglycine (EC 3.4.11.23), encoded by ADH68_RS04850 or ADH68_RS03375.
- L-alanyl-L-histidine + H2O <-> L-alanine + L-histidine in the cytoplasm. Hydrolysis of L-alanyl-L-histidine (EC 3.4.11.23), encoded by ADH68_RS04850 or ADH68_RS03375.
- L-alanyl-L-leucine + H2O <-> L-alanine + L-leucine in the cytoplasm. Hydrolysis of L-alanyl-L-leucine (EC 3.4.11.23), encoded by ADH68_RS04850 or ADH68_RS03375.
- L-alanyl-L-threonine + H2O <-> L-alanine + L-threonine in the cytoplasm. Hydrolysis of L-alanyl-L-threonine (EC 3.4.11.23), encoded by ADH68_RS04850 or ADH68_RS03375.
- H2O + L-methionyl-L-alanine <-> L-alanine + L-methionine in the cytoplasm. Hydrolysis of L-methionyl-L-alanine (EC 3.4.11.23), encoded by ADH68_RS04850 or ADH68_RS03375.
- Glycyl-L-methionine + H2O <-> Glycine + L-methionine in the cytoplasm. Hydrolysis of Glycyl-L-methionine (EC 3.4.11.23), encoded by ADH68_RS04850 or ADH68_RS03375.
- Glycyl-L-asparagine + H2O <-> L-asparagine + Glycine in the cytoplasm. Hydrolysis of Glycyl-L-asparagine (EC 3.4.11.23), encoded by ADH68_RS04850 or ADH68_RS03375.
- Glycyl-L-aspartate + H2O <-> L-aspartate + Glycine in the cytoplasm. Hydrolysis of Glycyl-L-aspartate (EC 3.4.11.23), encoded by ADH68_RS04850 or ADH68_RS03375.
- Glycyl-L-glutamine + H2O <-> L-glutamine + Glycine in the cytoplasm. Hydrolysis of Glycyl-L-glutamine (EC 3.4.11.23), encoded by ADH68_RS04850 or ADH68_RS03375.
- Glycyl-L-glutamate + H2O <-> L-glutamate + Glycine in the cytoplasm. Hydrolysis of Glycyl-L-glutamate (EC 3.4.11.23), encoded by ADH68_RS04850 or ADH68_RS03375.
- Glycylleucine + H2O <-> Glycine + L-leucine in the cytoplasm. Hydrolysis of Glycylleucine (EC 3.4.11.2), encoded by ADH68_RS04850 or ADH68_RS03375.
- Glycylphenylalanine + H2O <-> Glycine + L-phenylalanine in the cytoplasm. Hydrolysis of Glycylphenylalanine (EC 3.4.11.2), encoded by ADH68_RS04850 or ADH68_RS03375.
- Glycylproline + H2O <-> Glycine + L-proline in the cytoplasm. Hydrolysis of Prolylglycine (EC 3.4.13.18), encoded by ADH68_RS04850 or ADH68_RS03375.
- Glycyl-L-tyrosine + H2O <-> Glycine + L-tyrosine in the cytoplasm. Hydrolysis of Glycyl-L-tyrosine (EC 3.4.11.23), encoded by ADH68_RS04850 or ADH68_RS03375.
- Gly-Cys + H2O -> L-cysteine + Glycine in the cytoplasm. Gly-Cys aminopeptidase, encoded by ADH68_RS04850 or ADH68_RS03375.